A KEGG organism pathway
Organism: Streptomyces rochei (Prokaryotes > Bacteria > Actinomycetota > Streptomyces)
Genes are placed on KEGG's reference pathway by orthology. The organism may not use every step.

[Reactions]
- L-Tyrosine <=> 3-(4-Hydroxyphenyl)pyruvate. L-Tyrosine + 2-Oxoglutarate <=> 3-(4-Hydroxyphenyl)pyruvate + L-Glutamate (R00734, EC 2.6.1.1, 2.6.1.9). Catalysed by aspartate aminotransferase: SRO_2491, SRO_3078; histidinol-phosphate aminotransferase: SRO_3732, SRO_5411, SRO_5603.
- Prephenate => 3-(4-Hydroxyphenyl)pyruvate. Prephenate + NAD+ <=> 3-(4-Hydroxyphenyl)pyruvate + CO2 + NADH + H+ (R01728, EC 1.3.1.12). Catalysed by prephenate dehydrogenase: SRO_5709.

This pathway is Novobiocin biosynthesis - Streptomyces rochei.
KEGG pathway srj00401
Class: Metabolism > Biosynthesis of other secondary metabolites
